Menaquinone biosynthesis in Prevotella bivia DSM 20514

Class: Quinol/quinone metabolism. Proteins placed by automatic annotation (unreviewed entries).

Sub-pathway: menaquinol from 1,4-dihydroxy-2-naphthoate
Step 1 of 2: 1,4-dihydroxy-2-naphthoate polyprenyltransferase (EC 2.5.1.74). Genes: menA (PrebiDRAFT_1641, I4ZAU2)
  an all-trans-polyprenyl diphosphate + 1,4-dihydroxy-2-naphthoate + H(+) = a 2-demethylmenaquinol + CO2 + diphosphate [RHEA:26478]
Step 2 of 2: demethylmenaquinone methyltransferase (EC 2.1.1.163). Genes: menG (PrebiDRAFT_1708, I4ZB05)
  a 2-demethylmenaquinol + S-adenosyl-L-methionine = a menaquinol + S-adenosyl-L-homocysteine + H(+) [RHEA:42640]

Not placed at a step:
Member: 2-succinyl-5-enolpyruvyl-6-hydroxy-3-cyclohexene-1-carboxylic-acid synthase (EC 2.2.1.9). Genes: menD (PrebiDRAFT_1107, I4Z9E4)
  isochorismate + 2-oxoglutarate + H(+) = 5-enolpyruvoyl-6-hydroxy-2-succinyl-cyclohex-3-ene-1-carboxylate + CO2 [RHEA:25593]
Member: 1,4-dihydroxy-2-naphthoyl-CoA synthase (EC 4.1.3.36). Genes: menB (PrebiDRAFT_1108, I4Z9E5)
  2-succinylbenzoyl-CoA + H(+) = 1,4-dihydroxy-2-naphthoyl-CoA + H2O [RHEA:26562]
